# Peroxisome - Haemophilus influenzae 10810 (serotype b)
KEGG pathway hiu04146
Organism: Haemophilus influenzae 10810 (serotype b) (Prokaryotes > Bacteria > other Gammaproteobacteria > Haemophilus)
Genes are placed on KEGG's reference pathway by orthology. The organism may not use every step.
Class: Cellular Processes > Transport and catabolism

Genes
- HIB_00020: putative long-chain-fatty-acid--CoA ligase [K01897; EC 6.2.1.3]
- HIB_05010: acyl-CoA synthetase (long-chain-fatty-acid--CoA ligase) [K01897; EC 6.2.1.3]
- HIB_05410: NADH pyrophosphatase [K03426; EC 3.6.1.22]
- HIB_10660: catalase [K03781; EC 1.11.1.6]
- HIB_12460: superoxide dismutase, Mn [K04564; EC 1.15.1.1]
